Glycogen biosynthesis in Amycolatopsis sulphurea

Class: Glycan biosynthesis. Proteins placed by automatic annotation (unreviewed entries).

Member: glucose-1-phosphate adenylyltransferase (EC 2.7.7.27). Genes: glgC (ATK36_0330, A0A2A9G1L4)
  alpha-D-glucose 1-phosphate + ATP + H(+) = ADP-alpha-D-glucose + diphosphate [RHEA:12120]
Member: maltokinase (EC 2.7.1.175). Genes: ATK36_6161 (A0A2A9FK17)
  D-maltose + ATP = alpha-maltose 1-phosphate + ADP + H(+) [RHEA:31915]
Other members. Genes: glgB (ATK36_6162, A0A2A9FIZ8)
